Cellular respiration > oxidative phosphorylation > NADH dehydrogenase complex > non-core modules > alpha subcomplex > component NDUFA2
Medicago truncatula, MapMan bin assignment (PLAZA 5.0)

Identifier: 2.4.1.4.1.2
Parent bin: Cellular respiration > oxidative phosphorylation > NADH dehydrogenase complex > non-core modules > alpha subcomplex

Genes assigned to this bin (2):
- Medtr2g034290
- Medtr8g012945
